Riboflavin biosynthesis in Neiella marina

Class: Cofactor biosynthesis. Proteins placed by automatic annotation (unreviewed entries).

Sub-pathway: 2-hydroxy-3-oxobutyl phosphate from D-ribulose 5-phosphate
Step 1 of 1: 3,4-dihydroxy-2-butanone-4-phosphate synthase (EC 4.1.99.12). Genes: ribBA (GCM10011369_11580, A0A8J2XN94)
  D-ribulose 5-phosphate = (2S)-2-hydroxy-3-oxobutyl phosphate + formate + H(+) [RHEA:18457]

Sub-pathway: 5-amino-6-(D-ribitylamino)uracil from GTP
Step 2 of 4: diaminohydroxyphosphoribosylaminopyrimidine deaminase (EC 3.5.4.26); 5-amino-6-(5-phosphoribosylamino)uracil reductase (EC 1.1.1.193). Genes: GCM10011369_11600 (A0A8J2XNV0)
  2,5-diamino-6-hydroxy-4-(5-phosphoribosylamino)-pyrimidine + H2O + H(+) = 5-amino-6-(5-phospho-D-ribosylamino)uracil + NH4(+) [RHEA:21868]
  5-amino-6-(5-phospho-D-ribitylamino)uracil + NADP(+) = 5-amino-6-(5-phospho-D-ribosylamino)uracil + NADPH + H(+) [RHEA:17845]

Sub-pathway: riboflavin from 2-hydroxy-3-oxobutyl phosphate and 5-amino-6-(D-ribitylamino)uracil
Step 1 of 2: 6,7-dimethyl-8-ribityllumazine synthase (EC 2.5.1.78). Genes: ribH (GCM10011369_11570, A0A8J2U3I8)
  (2S)-2-hydroxy-3-oxobutyl phosphate + 5-amino-6-(D-ribitylamino)uracil = 6,7-dimethyl-8-(1-D-ribityl)lumazine + phosphate + 2 H2O + H(+) [RHEA:26152]
